# RNA processing > organelle machinery > RNA modification > C-to-U RNA editing > PPR-type RNA editing factor activities > RNA editing factor (MEF8-group)

Organism: Daucus carota
Source: MapMan bin assignment (PLAZA 5.0)

Genes assigned to this bin (1):
- DCAR_022878

Identifier: 16.11.3.3.4.6
Parent bin: RNA processing > organelle machinery > RNA modification > C-to-U RNA editing > PPR-type RNA editing factor activities
